Heme O biosynthesis in Plantimonas leprariae

Class: Porphyrin-containing compound metabolism. Proteins placed by automatic annotation (unreviewed entries).

Sub-pathway: heme O from protoheme
Step 1 of 1: heme o synthase (EC 2.5.1.141). Genes: ctaB (F6X38_12220, A0A7V7PNU2)
  heme b + (2E,6E)-farnesyl diphosphate + H2O = Fe(II)-heme o + diphosphate [RHEA:28070]
